A KEGG organism pathway
Organism: Trichodesmium erythraeum (Prokaryotes > Bacteria > Cyanobacteriota > Trichodesmium)
Derived from the reference map by orthology, which does not show that the pathway is active here.

## Reactions
- L-Leucine <=> 4-Methyl-2-oxopentanoate. L-Leucine + 2-Oxoglutarate <=> 4-Methyl-2-oxopentanoate + L-Glutamate (R01090, EC 2.6.1.42). Catalysed by branched-chain amino acid aminotransferase: Tery_0889.
- Enzyme N6-(dihydrolipoyl)lysine => Enzyme N6-(lipoyl)lysine. Enzyme N6-(dihydrolipoyl)lysine + NAD+ <=> Enzyme N6-(lipoyl)lysine + NADH + H+ (R07618, EC 1.8.1.4). Catalysed by dihydrolipoyl dehydrogenase: Tery_3171.
- (S)-3-Hydroxyisobutyrate <=> (S)-Methylmalonate semialdehyde. (S)-3-Hydroxyisobutyrate + NAD+ <=> (S)-Methylmalonate semialdehyde + NADH + H+ (R05066, EC 1.1.1.31). Catalysed by 3-hydroxyisobutyrate dehydrogenase: Tery_2969.
- (S)-Methylmalonate semialdehyde => Methylmalonate. (S)-Methylmalonate semialdehyde + NAD+ + H2O <=> Methylmalonate + NADH + H+ (R03869, EC 1.2.1.3). Catalysed by aldehyde dehydrogenase (NAD+): Tery_2599, Tery_2652.
- L-Valine <=> 3-Methyl-2-oxobutanoic acid. L-Valine + 2-Oxoglutarate <=> 3-Methyl-2-oxobutanoic acid + L-Glutamate (R01214, EC 2.6.1.42). Catalysed by branched-chain amino acid aminotransferase: Tery_0889.
- L-Isoleucine <=> (S)-3-Methyl-2-oxopentanoic acid. L-Isoleucine + 2-Oxoglutarate <=> (S)-3-Methyl-2-oxopentanoic acid + L-Glutamate (R02199, EC 2.6.1.42). Catalysed by branched-chain amino acid aminotransferase: Tery_0889.

The pathway described above: Valine, leucine and isoleucine degradation - Trichodesmium erythraeum
KEGG pathway ter00280
Class: Metabolism > Amino acid metabolism
